N(7)-methylguanine-tRNA biosynthesis in Myotis lucifugus

Class: tRNA modification. Proteins placed by automatic annotation (unreviewed entries).

Member: tRNA (guanine(46)-N(7))-methyltransferase (EC 2.1.1.33). Genes: METTL1 (G1P5W4)
  guanosine(46) in tRNA + S-adenosyl-L-methionine = N(7)-methylguanosine(46) in tRNA + S-adenosyl-L-homocysteine [RHEA:42708]
Other members. Genes: WDR4 (G1P3G7)
